Thiamine diphosphate biosynthesis in Mucilaginibacter ginsenosidivorans

Class: Cofactor biosynthesis. Proteins placed by automatic annotation (unreviewed entries).

Sub-pathway: thiamine diphosphate from thiamine phosphate
Step 1 of 1: thiamine-phosphate kinase (EC 2.7.4.16). Genes: thiL (FRZ54_03550, A0A5B8USI0)
  thiamine phosphate + ATP = thiamine diphosphate + ADP [RHEA:15913]
